3,4',5-trihydroxystilbene biosynthesis in Nyssa sinensis

Class: Phytoalexin biosynthesis. Proteins placed by automatic annotation (unreviewed entries).

Sub-pathway: 3,4',5-trihydroxystilbene from trans-4-coumarate
Step 1 of 2: 4-coumarate--CoA ligase (EC 6.2.1.12). Genes: F0562_030581 (A0A5J5AZ77)
  (E)-4-coumarate + ATP + CoA = (E)-4-coumaroyl-CoA + AMP + diphosphate [RHEA:19641]
Step 1 of 2: 4-coumarate--CoA ligase (EC 6.2.1.12). Genes: F0562_024499 (A0A5J5BFI0)
  (E)-4-coumarate + ATP + CoA = (E)-4-coumaroyl-CoA + AMP + diphosphate [RHEA:19641]
  (E)-4-coumaroyl-AMP + CoA = (E)-4-coumaroyl-CoA + AMP + H(+) [RHEA:72423]
  (E)-4-coumarate + ATP + H(+) = (E)-4-coumaroyl-AMP + diphosphate [RHEA:72419]

Not placed at a step:
Member: long-chain-fatty-acid--CoA ligase (EC 6.2.1.3). Genes: F0562_019349 (A0A5J4ZCK7), F0562_011619 (A0A5J4ZT22), F0562_035513 (A0A5J5AET7), F0562_028621 (A0A5J5AYP9), F0562_027979 (A0A5J5B5F4), F0562_021494 (A0A5J5BPB0), F0562_019996 (A0A5J5BQ77), F0562_002857 (A0A5J5BUV0), F0562_000741 (A0A5J5C578)
  a long-chain fatty acid + ATP + CoA = a long-chain fatty acyl-CoA + AMP + diphosphate [RHEA:15421]
Member: acetate--CoA ligase (EC 6.2.1.1). Genes: F0562_004748 (A0A5J5AIJ8)
  acetate + ATP + CoA = acetyl-CoA + AMP + diphosphate [RHEA:23176]
Other members. Genes: F0562_018009 (A0A5J4Z8U8), F0562_016510 (A0A5J4ZM19), F0562_014605 (A0A5J4ZQQ3), F0562_011308 (A0A5J5A1D5), F0562_008162 (A0A5J5A6A5), F0562_035012 (A0A5J5AD26), F0562_036161 (A0A5J5AGD8), F0562_033546 (A0A5J5AGU2), F0562_036006 (A0A5J5AHN2), F0562_004835 (A0A5J5AKE6), F0562_005342 (A0A5J5AKF4), F0562_006805 (A0A5J5AM40), F0562_006739 (A0A5J5APE5), F0562_006740 (A0A5J5APK3), F0562_006806 (A0A5J5AQN1), F0562_031983 (A0A5J5AXB4), F0562_026896 (A0A5J5B6N4), F0562_025116 (A0A5J5BET1), F0562_022927 (A0A5J5BF21), F0562_026613 (A0A5J5BFI8), F0562_023305 (A0A5J5BG77), F0562_022137 (A0A5J5BLW8), F0562_022135 (A0A5J5BLY3), F0562_022136 (A0A5J5BN76), F0562_004002 (A0A5J5BWR0), F0562_004062 (A0A5J5BWW1), F0562_000302 (A0A5J5C025), F0562_000041 (A0A5J5C350), F0562_001418 (A0A5J5C425), F0562_001330 (A0A5J5C6Q5)
